Pathway: Degradation of flavonoids - Vibrio tapetis subsp. tapetis
KEGG pathway vta00946
Organism: Vibrio tapetis subsp. tapetis (Prokaryotes > Bacteria > other Gammaproteobacteria > Vibrio)
Projected from a reference pathway through KEGG orthologs, so not all of it need apply to this organism.
Class: Metabolism > Biosynthesis of other secondary metabolites

[Reactions]
Daidzin => Daidzein. Daidzin + H2O <=> Daidzein + beta-D-Glucose (R13051, EC 3.2.1.21). Catalysed by beta-glucosidase: B1619, B0999.
Genistin => Genistein. Genistin + H2O <=> Genistein + beta-D-Glucose (R13052, EC 3.2.1.21). Catalysed by beta-glucosidase: B1619, B0999.
Isoquercitrin => Quercetin. Isoquercitrin + H2O <=> Quercetin + beta-D-Glucose (R13065, EC 3.2.1.21). Catalysed by beta-glucosidase: B1619, B0999.
Naringenin 7-O-beta-D-glucoside => Naringenin. Naringenin 7-O-beta-D-glucoside + H2O <=> Naringenin + beta-D-Glucose (R13081, EC 3.2.1.21). Catalysed by beta-glucosidase: B1619, B0999.
